EDN3
Organism: Canis lupus familiaris
Protein name: Endothelin-3

Receptors in cell-cell communication lists:
1. EDNRA (Endothelin-1 receptor): listed by ConnectomeDB2025; inferred from the human pair; PMID 11982704
2. EDNRB (Endothelin receptor type B): listed by ConnectomeDB2025; inferred from the human pair; PMID 11982704, 1713452, 2175397, 7524189, 8001160, 8086489, 8904635